Reactions with no subsystem in Atopobium deltae DNF00019
Subsystem of EMBL GEMs Atopobium deltae DNF00019, a genome-scale metabolic model of Atopobium deltae DNF00019. It holds 6 reactions and 5 genes.

1. Alcohol dehydrogenase (ethanol, NADP), EC 1.1.1.71
   Acetaldehyde + H+ + NADPH => Ethanol + NADP+  (cytosol)
   Genes: WP_066304965.1

2. IMP cyclohydrolase, EC 3.5.4.10
   5-Formamido-1-(5-phospho-D-ribosyl)imidazole-4-carboxamide => H2O + IMP  (cytosol)
   Genes: WP_066304786.1

3. Phosphoglycerate kinase
   3-Phospho-D-glyceroyl phosphate + ADP <=> 3-Phospho-D-glycerate + ATP  (cytosol)
   Genes: WP_066304294.1

4. Biomass reaction
   0.000215957 10-Formyltetrahydrofolate + 0.497466 L-Alanine + 0.000215957 S-Adenosyl-L-methionine + 0.286451 L-Arginine + 0.233442 L-Asparagine + 0.233442 L-Aspartate + 52.4155 ATP + 0.00504062 Calcium + 0.00504062 Chloride + 0.000557809 CoA + 9.68419e-05 Co2+ + 0.129292 CTP + 0.000686609 Cu2+ + 0.0886878 L-Cysteine + 0.0253397 DATP + 0.0261638 DCTP + 0.0261638 DGTP + 0.0253397 DTTP + 0.000215957 FAD + 0.00650293 Fe2+ + 0.00756142 Fe3+ + 0.254849 L-Glutamine + 0.254849 L-Glutamate + 0.59329 Glycine + 0.208303 GTP + 47.0666 H2O + 0.0917461 L-Histidine + 0.281354 L-Isoleucine + 0.189029 Potassium + 0.436303 L-Leucine + 0.332324 L-Lysine + 0.148832 L-Methionine + 0.00840103 Magnesium + 0.000215957 5,10-Methylenetetrahydrofolate + 0.000669178 Mn2+ + 9.68419e-05 Menaquinol 8 + 0.00177318 NAD+ + 0.000432883 NADP+ + 0.179414 L-Phenylalanine + 0.214074 L-Proline + 0.000215957 Pyridoxal 5'-phosphate + 0.000215957 Riboflavin + 0.208977 L-Serine + 0.004201 Sulfate + 0.000215957 5,6,7,8-Tetrahydrofolate + 0.000215957 Thiamine diphosphate + 0.245675 L-Threonine + 0.0550478 L-Tryptophan + 0.133541 L-Tyrosine + 0.0968419 Undecaprenyl-diphospho-N-acetylmuramoyl-(N-acetylglucosamine)-L-ala-D-glu-meso-2,6-diaminopimeloyl-D-ala-D-ala + 0.139553 UTP + 0.409798 L-Valine + 0.000330231 Zinc => 52.2462 ADP + 52.2462 H+ + 52.242 Phosphate + 0.749462 Diphosphate  (cytosol)

5. Ferredoxin : nadp reductase
   H+ + NADH + 2 NADP+ + Ferredoxin (reduced form 4:2) => NAD+ + 2 NADPH + Ferredoxin (oxidized form 4:2)  (cytosol)
   Genes: WP_066306390.1

6. Pyruvate synthase
   CoA + Pyruvate + Ferredoxin (oxidized form 4:2) <=> Acetyl-CoA + CO2 + H+ + Ferredoxin (reduced form 4:2)  (cytosol)
   Genes: WP_066306332.1